Fructose and mannose metabolism - Paracoccus fistulariae
KEGG pathway pfis00051
Organism: Paracoccus fistulariae (Prokaryotes > Bacteria > Alphaproteobacteria > Paracoccus)
Genes are placed on KEGG's reference pathway by orthology. The organism may not use every step.
Only part of this genome's gene assignments is listed here.
Class: Metabolism > Carbohydrate metabolism

GDP-Man biosynthesis, Fru-6P => GDP-Man (module M01000, complete in this genome):
1. D-Fructose 6-phosphate <=> D-Mannose 6-phosphate. D-Mannose 6-phosphate <=> D-Fructose 6-phosphate (R00772, EC 5.3.1.8). Catalysed by mannose-1-phosphate guanylyltransferase / mannose-6-phosphate isomerase: JHX87_03970.
2. D-Mannose 6-phosphate <=> D-Mannose 1-phosphate (R01818, EC 5.4.2.8). Catalysed by phosphomannomutase: JHX87_13050.
3. D-Mannose 1-phosphate => GDP-mannose. GTP + D-Mannose 1-phosphate <=> Diphosphate + GDP-mannose (R00885, EC 2.7.7.13). Catalysed by mannose-1-phosphate guanylyltransferase / mannose-6-phosphate isomerase: JHX87_03970.

Further reactions:
  D-Fructose => D-Fructose 6-phosphate. ATP + D-Fructose <=> ADP + D-Fructose 6-phosphate (R00760, EC 2.7.1.4). Catalysed by fructokinase: JHX87_04870.
  D-Fructose 6-phosphate => D-Fructose 1,6-bisphosphate. ATP + D-Fructose 6-phosphate <=> ADP + D-Fructose 1,6-bisphosphate (R00756, EC 2.7.1.11). Catalysed by 6-phosphofructokinase 2: JHX87_14655.
  D-Fructose 1,6-bisphosphate => D-Fructose 6-phosphate. D-Fructose 1,6-bisphosphate + H2O <=> D-Fructose 6-phosphate + Orthophosphate (R00762, EC 3.1.3.11). Catalysed by fructose-1,6-bisphosphatase I: JHX87_06725; fructose-1,6-bisphosphatase II / sedoheptulose-1,7-bisphosphatase: glpX (JHX87_09765).
  D-Fructose 1,6-bisphosphate <=> D-Glyceraldehyde 3-phosphate. D-Fructose 1,6-bisphosphate <=> Glycerone phosphate + D-Glyceraldehyde 3-phosphate (R01068, EC 4.1.2.13). Catalysed by fructose-bisphosphate aldolase, class II: JHX87_06720, JHX87_17990; fructose-bisphosphate aldolase, class I: JHX87_05295.
  D-Fructose 1-phosphate <=> Glycerone phosphate + D-Glyceraldehyde (R02568, EC 4.1.2.13). Catalysed by fructose-bisphosphate aldolase, class II: JHX87_06720, JHX87_17990; fructose-bisphosphate aldolase, class I: JHX87_05295.
  D-Mannose => D-Mannose 6-phosphate. Protein N(pi)-phospho-L-histidine + D-Mannose <=> Protein histidine + D-Mannose 6-phosphate (R02630, EC 2.7.1.191). Catalysed by mannose PTS system EIIA component: JHX87_15215.
  L-Rhamnose <=> L-Rhamnulose (R02437, EC 5.3.1.14). Catalysed by L-rhamnose isomerase / sugar isomerase: rhaI (JHX87_06995).
  D-Sorbitol <=> D-Fructose. D-Sorbitol + NAD+ <=> D-Fructose + NADH + H+ (R00875, EC 1.1.1.-). Catalysed by galactitol 2-dehydrogenase / sorbitol dehydrogenase: JHX87_07635, JHX87_10250.

Modules complete in this genome:
  GDP-Man biosynthesis, Fru-6P => GDP-Man (M01000)
